Pentose phosphate pathway in Jatropha curcas

Class: Carbohydrate degradation. Proteins placed by automatic annotation (unreviewed entries).

Sub-pathway: D-ribose 5-phosphate from D-ribulose 5-phosphate (non-oxidative stage)
Step 1 of 1: ribose-5-phosphate isomerase (EC 5.3.1.6). Genes: JCGZ_23484 (A0A067JI71), JCGZ_11107 (A0A067KEK4), JCGZ_09159 (A0A067KF67), JCGZ_09264 (A0A067KFG4)
  aldehydo-D-ribose 5-phosphate = D-ribulose 5-phosphate [RHEA:14657]

Sub-pathway: D-glyceraldehyde 3-phosphate and beta-D-fructose 6-phosphate from D-ribose 5-phosphate and D-xylulose 5-phosphate (non-oxidative stage)
Step 2 of 3: transaldolase (EC 2.2.1.2). Genes: JCGZ_23088 (A0A067JTE6)
  D-sedoheptulose 7-phosphate + D-glyceraldehyde 3-phosphate = D-erythrose 4-phosphate + beta-D-fructose 6-phosphate [RHEA:17053]

Sub-pathway: D-ribulose 5-phosphate from D-glucose 6-phosphate (oxidative stage)
Step 1 of 3: glucose-6-phosphate dehydrogenase (NADP(+)) (EC 1.1.1.49); glucose-6-phosphate dehydrogenase [NAD(P)(+)] (EC 1.1.1.363). Genes: JCGZ_23186 (A0A067JKL6), JCGZ_18001 (A0A067JVL7), JCGZ_18492 (A0A067K4E8), JCGZ_18503 (A0A067KDK5), JCGZ_10181 (A0A067LCY4)
  D-glucose 6-phosphate + NADP(+) = 6-phospho-D-glucono-1,5-lactone + NADPH + H(+) [RHEA:15841]
Step 2 of 3: 6-phosphogluconolactonase (EC 3.1.1.31). Genes: JCGZ_06435 (A0A067L110), JCGZ_15730 (A0A067L287)
  6-phospho-D-glucono-1,5-lactone + H2O = 6-phospho-D-gluconate + H(+) [RHEA:12556]
Step 3 of 3: phosphogluconate dehydrogenase (NADP(+)-dependent, decarboxylating) (EC 1.1.1.44). Genes: JCGZ_20502 (A0A067JMY4), JCGZ_25604 (A0A067JNE2), JCGZ_11807 (A0A067K5C3)
  6-phospho-D-gluconate + NADP(+) = D-ribulose 5-phosphate + CO2 + NADPH [RHEA:10116]

Not placed at a step:
Other members. Genes: JCGZ_20787 (A0A067JNS2), JCGZ_12039 (A0A067K9I7)
